# Lysine degradation - Roseibium porphyridii
KEGG pathway rpop00310
Organism: Roseibium porphyridii (Prokaryotes > Bacteria > Alphaproteobacteria > Roseibium)
Projected from a reference pathway through KEGG orthologs, so not all of it need apply to this organism.
Class: Metabolism > Amino acid metabolism

[Reactions]
5-Oxopentanoate <=> Glutarate. 5-Oxopentanoate + NAD+ + H2O <=> Glutarate + NADH + H+ (R02401, EC 1.2.1.20). Catalysed by succinate-semialdehyde dehydrogenase / glutarate-semialdehyde dehydrogenase: K1718_07715, K1718_17020.
Glutarate => Glutaryl-CoA. Glutarate + Succinyl-CoA <=> Glutaryl-CoA + Succinate (R13035, EC 2.8.3.-). Catalysed by glutaryl-CoA transferase: K1718_19860, K1718_25960.
Glutaryl-CoA => Crotonoyl-CoA. Glutaryl-CoA + Electron-transferring flavoprotein <=> Crotonoyl-CoA + Reduced electron-transferring flavoprotein + CO2 (R02488, EC 1.3.8.6). Catalysed by glutaryl-CoA dehydrogenase: K1718_00885.
Crotonoyl-CoA => (S)-3-Hydroxybutanoyl-CoA. (S)-3-Hydroxybutanoyl-CoA <=> Crotonoyl-CoA + H2O (R03026, EC 4.2.1.17). Catalysed by enoyl-CoA hydratase: K1718_27115; 3-hydroxyacyl-CoA dehydrogenase / enoyl-CoA hydratase / 3-hydroxybutyryl-CoA epimerase: K1718_21565.
(S)-3-Hydroxybutanoyl-CoA <=> Acetoacetyl-CoA. (S)-3-Hydroxybutanoyl-CoA + NAD+ <=> Acetoacetyl-CoA + NADH + H+ (R01975, EC 1.1.1.35). Catalysed by 3-hydroxyacyl-CoA dehydrogenase / enoyl-CoA hydratase / 3-hydroxybutyryl-CoA epimerase: K1718_21565.
Acetoacetyl-CoA => Acetyl-CoA. 2 Acetyl-CoA <=> CoA + Acetoacetyl-CoA (R00238, EC 2.3.1.9). Catalysed by acetyl-CoA C-acetyltransferase: K1718_01340, bktB (K1718_02715), K1718_03005, K1718_21555, K1718_23555.
L-Lysine <=> D-Lysine (R00460, EC 5.1.1.10). Catalysed by amino-acid racemase: K1718_11355.
D-Lysine <=> 6-Amino-2-oxohexanoate (R13034). Catalysed by D-lysine oxidase: K1718_11870.
L-Pipecolate => (S)-2,3,4,5-Tetrahydropyridine-2-carboxylate. (S)-2,3,4,5-Tetrahydropyridine-2-carboxylate <=> L-Pipecolate (R08414). Catalysed by L-pipecolate oxidase: K1718_16065.
L-2-Aminoadipate 6-semialdehyde <=> L-2-Aminoadipate (R13037). Catalysed by L-aminoadipate-semialdehyde dehydrogenase: K1718_04520.
[Dihydrolipoyllysine-residue succinyltransferase] S-glutaryldihydrolipoyllysine => Glutaryl-CoA. Glutaryl-CoA + Enzyme N6-(dihydrolipoyl)lysine <=> CoA + [Dihydrolipoyllysine-residue succinyltransferase] S-glutaryldihydrolipoyllysine (R02571, EC 2.3.1.61). Catalysed by 2-oxoglutarate dehydrogenase E2 component (dihydrolipoamide succinyltransferase): odhB (K1718_26630).
Enzyme N6-(dihydrolipoyl)lysine => Enzyme N6-(lipoyl)lysine. Enzyme N6-(dihydrolipoyl)lysine + NAD+ <=> Enzyme N6-(lipoyl)lysine + NADH + H+ (R07618, EC 1.8.1.4). Catalysed by dihydrolipoyl dehydrogenase: lpdA (K1718_14815), lpdA (K1718_26610).
5-Aminopentanal => 5-Aminopentanoate. 5-Aminopentanal + NAD+ + H2O <=> 5-Aminopentanoate + NADH + H+ (R12215, EC 1.2.1.19). Catalysed by aminobutyraldehyde dehydrogenase: K1718_08130.
D-Lysine <=> 6-Amino-2-oxohexanoate. D-Lysine + 2-Oxo acid <=> 6-Amino-2-oxohexanoate + D-Amino acid (R02851, EC 2.6.1.21). Catalysed by D-alanine transaminase: K1718_14900.
4-Trimethylammoniobutanal => 4-Trimethylammoniobutanoate. 4-Trimethylammoniobutanal + NAD+ + H2O <=> 4-Trimethylammoniobutanoate + NADH + H+ (R03283, EC 1.2.1.3). Catalysed by aldehyde dehydrogenase (NAD+): K1718_11675, K1718_19265, K1718_21895.
4-Trimethylammoniobutanoate => Carnitine. 4-Trimethylammoniobutanoate + 2-Oxoglutarate + Oxygen <=> Carnitine + Succinate + CO2 (R02397, EC 1.14.11.1). Catalysed by gamma-butyrobetaine dioxygenase: K1718_20545.

[Compounds on the reference map, across all species]
Acetyl-CoA; 2-Oxoglutarate; Glycine; Succinate; L-Lysine; Thiamin diphosphate; Butanoyl-CoA; Acetoacetate; 2-Oxoadipate; Acetoacetyl-CoA; L-Pipecolate; 5-Aminopentanoate; N6-(L-1,3-Dicarboxypropyl)-L-lysine; (S)-2,3,4,5-Tetrahydropyridine-2-carboxylate; Carnitine; Glutarate; Glutaryl-CoA; D-Lysine; Crotonoyl-CoA; L-2-Aminoadipate; 5-Aminopentanamide; (R)-2-Hydroxyglutarate; (3S)-3,6-Diaminohexanoate; (S)-3-Hydroxybutanoyl-CoA; 4-Trimethylammoniobutanal; 4-Trimethylammoniobutanoate; (3S,5S)-3,5-Diaminohexanoate; Procollagen 5-hydroxy-L-lysine; (3S)-3-Hydroxy-N6,N6,N6-trimethyl-L-lysine; Cadaverine; Protein lysine; N6-Acetyl-L-lysine; 5-Acetamidopentanoate; (S)-2-Hydroxyglutarate; 6-Amino-2-oxohexanoate; 5-Oxopentanoate; 5-Phosphooxy-L-lysine; (S)-5-Amino-3-oxohexanoic acid; N6,N6,N6-Trimethyl-L-lysine; D-Lysopine; L-2-Aminoadipate 6-semialdehyde; Delta1-Piperideine-2-carboxylate; 5-(D-Galactosyloxy)-L-lysine-procollagen; (2R,5S)-2,5-Diaminohexanoate; L-3-Aminobutyryl-CoA; Protein N6-methyl-L-lysine; Protein N6,N6-dimethyl-L-lysine; Protein N6,N6,N6-trimethyl-L-lysine; 6-Acetamido-2-oxohexanoate; 2-Amino-5-oxohexanoate; [Dihydrolipoyllysine-residue succinyltransferase] S-glutaryldihydrolipoyllysine; 5-Aminopentanal; Enzyme N6-(lipoyl)lysine; Enzyme N6-(dihydrolipoyl)lysine; L-Hydroxylysine; 4-Carboxy-1-hydroxybutyryl-ThPP

[Related pathways]
Citrate cycle (TCA cycle); Lysine biosynthesis; Biotin metabolism
